One subsystem of SRR22360817_bin.21 (ParkinsonLab/Chicken_microbiome), a genome-scale metabolic model of Candidatus Gallimonas intestinavium: 3 reactions and 2 genes.

1. O-acetyl-L-homoserine:methanethiol 3-amino-3-carboxypropyltransferase, EC 2.5.1.49
   MTTL + O-Acetyl-L-homoserine → H+ + L-Methionine + Acetate  (cytosol)
   Genes: k141_164754_8285_9535

2. O-acetyl-L-homoserine:hydrogen sulfide S-(3-amino-3-carboxypropyl)transferase, EC 2.5.1.49
   O-Acetyl-L-homoserine + H2S → Acetate + Homocysteine  (cytosol)
   Genes: k141_164754_8285_9535

3. O3-acetyl-L-serine:thiosulfate 2-amino-2-carboxyethyltransferase (reducing, L-cysteine-forming), EC 2.5.1.49
   O-Acetyl-L-serine + H2S2O3 + trdrd → H+ + Acetate + L-Cysteine + Sulfite + trdox  (cytosol)
   Genes: k141_164754_8285_9535 or k141_77532_4555_3641

Subsystem: S-methyl-5-thio-alpha-D-ribose 1-phosphate degradation II